Organism: Gymnodraco acuticeps. Proteins placed by automatic annotation (unreviewed entries).

Sub-pathway: UDP-alpha-D-glucuronate from UDP-alpha-D-glucose
Step 1 of 1: UDP-glucose 6-dehydrogenase (EC 1.1.1.22). Genes: ugdh (A0A6P8TTS2)
  UDP-alpha-D-glucose + 2 NAD(+) + H2O = UDP-alpha-D-glucuronate + 2 NADH + 3 H(+) [RHEA:23596]

Pathway: UDP-alpha-D-glucuronate biosynthesis (nucleotide-sugar biosynthesis) in Gymnodraco acuticeps.
